CDP-diacylglycerol biosynthesis in Achromobacter insolitus

Class: Phospholipid metabolism. Proteins placed by automatic annotation (unreviewed entries).

Sub-pathway: CDP-diacylglycerol from sn-glycerol 3-phosphate
Step 3 of 3: phosphatidate cytidylyltransferase (EC 2.7.7.41). Genes: LMG6000_02475 (A0A6S7F1D2)
  a 1,2-diacyl-sn-glycero-3-phosphate + CTP + H(+) = a CDP-1,2-diacyl-sn-glycerol + diphosphate [RHEA:16229]
